A KEGG organism pathway
Organism: Numida meleagris (helmeted guineafowl) (Eukaryotes > Animals > Birds > Galliformes)
The steps and any description are KEGG's general ones. This genome's genes are matched to them by orthology.

## Interactions and regulation (reference wiring, genes placed by orthology)
- Key: -> activation, -| inhibition, => induced expression, =| repressed expression, --- binding, -+- dissociation, ..> indirect effect, -/- lost interaction, ... state change.
- Calcium cation -> CALM2 group (CALM2, CALM1, CALML4, 110392216 [CALM])
- CALM2 group -> MYLK4 group (MYLK4, MYLK, MYLK3, MYLK2, 110388525 [MYLK])
- MYLK4 group -> MYL9 (phosphorylation)
- AGT -> AGTR1
- AGTR1 -> 110389577 [GNAQ]/110388935 [GNA11]
- 110389577 [GNAQ]/110388935 [GNA11] -> PLA2G12A group (PLA2G12A, PLA2G12B, PLA2G10, PLA2G3, PROCA1, PLA2G4F, PLA2G4A, PLA2G6, 110386986 [PLA2G], 110386987 [PLA2G], 110399689 [PLA2G], 110406422 [PLA2G], 110406423 [PLA2G], 110408501 [PLA2G], 110408502 [PLA2G], 110401265 [PLA2G4], 110401489 [PLA2G4], 110401490 [PLA2G4], 110401665 [PLA2G4], 110401676 [PLA2G4], 110401864 [PLA2G4], 110401865 [PLA2G4], 110401872 [PLA2G4]); PLCB4/PLCB1/PLCB2
- PLA2G12A group -> Arachidonate
- PLCB4/PLCB1/PLCB2 -> D-myo-Inositol 1,4,5-trisphosphate; Diacylglycerol
- D-myo-Inositol 1,4,5-trisphosphate -> ITPR1/ITPR2/ITPR3
- Diacylglycerol -> PRKCA
- L-Noradrenaline -> ADRA1A/ADRA1B/ADRA1D
- ADRA1A/ADRA1B/ADRA1D -> 110389577 [GNAQ]/110388935 [GNA11]
- 20-HETE -| KCNMA1 group (KCNMA1, KCNU1, KCNMB1, KCNMB4, 110398166 [KCNMB2])
- EDN1/EDN2/EDN3 -> EDNRA
- EDNRA -> 110389577 [GNAQ]/110388935 [GNA11]
- 110397757 [AVP] -> AVPR1A/AVPR1B
- AVPR1A/AVPR1B -> 110389577 [GNAQ]/110388935 [GNA11]
- 14,15-EET/11,12-EET/8,9-EET -> KCNMA1 group

## Genes
- ADRA1A (110387180): alpha-1A adrenergic receptor [K04135]
- ADRA1B (110405475): alpha-1B adrenergic receptor [K04136]
- ADRA1D (110398889): alpha-1D adrenergic receptor [K04137]
- AGT (110395920): angiotensinogen [K09821]
- AGTR1 (110398297): type-1 angiotensin II receptor [K04166]
- EDN1 (110394591): endothelin-1 [K16366]
- EDN2 (110387484): endothelin-2 [K16367]
- EDN3 (110408271): endothelin-3 [K05227]
- EDNRA (110397510): endothelin-1 receptor isoform X1 [K04197]
- 110397757: vasotocin-neurophysin VT [K05242]
- AVPR1A (110392666): vasopressin V1a receptor [K04226]
- AVPR1B (110388318): vasopressin V1b receptor [K04227]
- 110389577: guanine nucleotide-binding protein G(q) subunit alpha [K04634]
- 110388935: guanine nucleotide-binding protein subunit alpha-11-like isoform X1 [K04635]
- 110386986: basic phospholipase A2 homolog 1-like [K01047; EC 3.1.1.4]
- 110386987: basic phospholipase A2 Cdr-13-like [K01047; EC 3.1.1.4]
- PLA2G12A (110398621): group XIIA secretory phospholipase A2 [K01047; EC 3.1.1.4]
- 110399689: group 10 secretory phospholipase A2-like [K01047; EC 3.1.1.4]
- PLA2G12B (110400253): group XIIB secretory phospholipase A2-like protein isoform X1 [K01047; EC 3.1.1.4]
- PLA2G10 (110405684): group 10 secretory phospholipase A2 [K01047; EC 3.1.1.4]
- PLA2G3 (110406224): group 3 secretory phospholipase A2 [K01047; EC 3.1.1.4]
- 110406422: phospholipase A2, minor isoenzyme-like [K01047; EC 3.1.1.4]
- 110406423: phospholipase A2, minor isoenzyme-like [K01047; EC 3.1.1.4]
- PROCA1 (110407907): protein PROCA1 [K01047; EC 3.1.1.4]
- 110408501: phospholipase A2, membrane associated-like [K01047; EC 3.1.1.4]
- 110408502: group IIE secretory phospholipase A2-like [K01047; EC 3.1.1.4]
- 110401265: cytosolic phospholipase A2 beta-like isoform X1 [K16342; EC 3.1.1.4]
- 110401489: cytosolic phospholipase A2 epsilon-like [K16342; EC 3.1.1.4]
- 110401490: cytosolic phospholipase A2 epsilon-like [K16342; EC 3.1.1.4]
- 110401665: cytosolic phospholipase A2 epsilon-like [K16342; EC 3.1.1.4]
- 110401676: cytosolic phospholipase A2 epsilon-like [K16342; EC 3.1.1.4]
- 110401864: cytosolic phospholipase A2 epsilon-like [K16342; EC 3.1.1.4]
- 110401865: cytosolic phospholipase A2 epsilon-like [K16342; EC 3.1.1.4]
- PLA2G4F (110401871): cytosolic phospholipase A2 zeta isoform X1 [K16342; EC 3.1.1.4]
- 110401872: cytosolic phospholipase A2 epsilon-like isoform X1 [K16342; EC 3.1.1.4]
- PLA2G4A (110402446): cytosolic phospholipase A2 [K16342; EC 3.1.1.4]
- PLA2G6 (110392785): 85/88 kDa calcium-independent phospholipase A2 [K16343; EC 3.1.1.4]
- KCNMA1 (110399692): calcium-activated potassium channel subunit alpha-1 isoform X1 [K04936]
- KCNU1 (110387063): potassium channel subfamily U member 1 isoform X1 [K05274]
- KCNMB1 (110405121): calcium-activated potassium channel subunit beta-1 [K04937]
- 110398166: calcium-activated potassium channel subunit beta-2 isoform X1 [K04938]
- KCNMB4 (110392807): calcium-activated potassium channel subunit beta-4 [K04941]
- CACNA1C (110395457): voltage-dependent L-type calcium channel subunit alpha-1C isoform X1 [K04850]
- CACNA1D (110404743): voltage-dependent L-type calcium channel subunit alpha-1D isoform X1 [K04851]
- CACNA1S (110388201): voltage-dependent L-type calcium channel subunit alpha-1S isoform X1 [K04857]
- 110392216: calmodulin, striated muscle [K02183]
- CALM2 (110396315): calmodulin-2 [K02183]
- CALM1 (110401188): calmodulin-1 [K02183]
- CALML4 (110403952): calmodulin-like protein 4 [K02183]
- 110388525: myosin light chain kinase, smooth muscle-like isoform X1 [K00907; EC 2.7.11.18]
- MYLK4 (110393482): myosin light chain kinase family member 4 [K00907; EC 2.7.11.18]
- MYLK (110400604): myosin light chain kinase, smooth muscle isoform X1 [K00907; EC 2.7.11.18]
- MYLK3 (110404229): myosin light chain kinase 3 isoform X1 [K00907; EC 2.7.11.18]
- MYLK2 (110408280): myosin light chain kinase 2, skeletal/cardiac muscle [K00907; EC 2.7.11.18]
- MYL9 (110408206): myosin regulatory light polypeptide 9 [K12755]
- MYH9 (110393361): myosin-9 [K10352]
- MYH11 (110406117): myosin-11 isoform X1 [K10352]
- MYH10 (110407512): myosin-10 isoform X1 [K10352]
- PLCB4 (110395536): 1-phosphatidylinositol 4,5-bisphosphate phosphodiesterase beta-4 isoform X1 [K05858; EC 3.1.4.11]
- PLCB1 (110396662): 1-phosphatidylinositol 4,5-bisphosphate phosphodiesterase beta-1 isoform X1 [K05858; EC 3.1.4.11]
- PLCB2 (110401183): 1-phosphatidylinositol 4,5-bisphosphate phosphodiesterase beta-2 isoform X1 [K05858; EC 3.1.4.11]
- ITPR1 (110404652): inositol 1,4,5-trisphosphate receptor type 1 isoform X1 [K04958]
- ITPR2 (110396437): inositol 1,4,5-trisphosphate receptor type 2 isoform X1 [K04959]
- ITPR3 (110388144): LOW QUALITY PROTEIN: inositol 1,4,5-trisphosphate receptor type 3 [K04960]
- PRKCA (110407228): protein kinase [K02677; EC 2.7.11.13]

Name of this pathway: Vascular smooth muscle contraction - Numida meleagris (helmeted guineafowl)
KEGG pathway nmel04270
Class: Organismal Systems > Circulatory system
